Chorismate biosynthesis in Desulforamulus reducens MI-1

Class: Metabolic intermediate biosynthesis. Proteins placed by automatic annotation (unreviewed entries).

Sub-pathway: chorismate from D-erythrose 4-phosphate and phosphoenolpyruvate
Step 5 of 7: shikimate kinase (EC 2.7.1.71). Genes: aroK (Dred_0781, A4J2L6), aroK (Dred_1020, A4J3A2)
  shikimate + ATP = 3-phosphoshikimate + ADP + H(+) [RHEA:13121]
